# Cytoskeleton organisation > actin and tubulin folding

Organism: Petunia axillaris
Source: MapMan bin assignment (PLAZA 5.0)

Cytoskeleton organisation > actin and tubulin folding > CCT chaperonin folding complex (13):
Peaxi162Scf00377g00416, Peaxi162Scf01053g00310, Peaxi162Scf00518g00722, Peaxi162Scf00683g00032, Peaxi162Scf00038g02039, Peaxi162Scf00128g00627, Peaxi162Scf00501g00127, Peaxi162Scf00892g00123, Peaxi162Scf00353g00737, Peaxi162Scf00071g00913, Peaxi162Scf00275g00008, Peaxi162Scf01108g00120, Peaxi162Scf58225g00003

Cytoskeleton organisation > actin and tubulin folding > Prefoldin co-chaperone complex (6):
Peaxi162Scf00021g02223, Peaxi162Scf00228g00059, Peaxi162Scf00282g00417, Peaxi162Scf00474g00519, Peaxi162Scf00579g00001, Peaxi162Scf01211g00142

Cytoskeleton organisation > actin and tubulin folding > post-CCT Tubulin folding pathway (8):
Peaxi162Scf00013g02923, Peaxi162Scf00013g02924, Peaxi162Scf00054g00186, Peaxi162Scf00078g00533, Peaxi162Scf00078g00534, Peaxi162Scf00309g00111, Peaxi162Scf00519g00014, Peaxi162Scf00889g00110

Identifier: 20.3
Parent bin: Cytoskeleton organisation
Child terms with annotated genes: Cytoskeleton organisation > actin and tubulin folding > CCT chaperonin folding complex (13); Cytoskeleton organisation > actin and tubulin folding > Prefoldin co-chaperone complex (6); Cytoskeleton organisation > actin and tubulin folding > post-CCT Tubulin folding pathway (8)
